Mismatch repair - Helicobacter apodemus
KEGG pathway had03430
Organism: Helicobacter apodemus (Prokaryotes > Bacteria > Campylobacterota > Helicobacter)
Projected from a reference pathway through KEGG orthologs, so not all of it need apply to this organism.
Only part of this genome's gene assignments is listed here.
Class: Genetic Information Processing > Replication and repair

[Genes]
CDV25_07320: DNA polymerase III subunit delta [K02340; EC 2.7.7.7]
CDV25_07310: single-stranded DNA-binding protein [K03111]
xseA (CDV25_02900): exodeoxyribonuclease VII large subunit [K03601; EC 3.1.11.6]
xseB (CDV25_01770): exodeoxyribonuclease VII small subunit [K03602; EC 3.1.11.6]
CDV25_03290: ATP-dependent DNA helicase [K03657; EC 5.6.2.4]
recJ (CDV25_09660): single-stranded-DNA-specific exonuclease [K07462; EC 3.1.-.-]
